Organism: Scleroderma citrinum Foug A. Proteins placed by automatic annotation (unreviewed entries).

Sub-pathway: 5-amino-1-(5-phospho-D-ribosyl)imidazole from N(2)-formyl-N(1)-(5-phospho-D-ribosyl)glycinamide
Step 1 of 2: phosphoribosylformylglycinamidine synthase (EC 6.3.5.3). Genes: SCLCIDRAFT_1208198 (A0A0C3AXJ5)
  N(2)-formyl-N(1)-(5-phospho-beta-D-ribosyl)glycinamide + L-glutamine + ATP + H2O = 2-formamido-N(1)-(5-O-phospho-beta-D-ribosyl)acetamidine + L-glutamate + ADP + phosphate + H(+) [RHEA:17129]
Step 2 of 2: phosphoribosylformylglycinamidine cyclo-ligase (EC 6.3.3.1); phosphoribosylamine--glycine ligase (EC 6.3.4.13). Genes: SCLCIDRAFT_19267 (A0A0C3AZE7)
  2-formamido-N(1)-(5-O-phospho-beta-D-ribosyl)acetamidine + ATP = 5-amino-1-(5-phospho-beta-D-ribosyl)imidazole + ADP + phosphate + H(+) [RHEA:23032]
  5-phospho-beta-D-ribosylamine + glycine + ATP = N(1)-(5-phospho-beta-D-ribosyl)glycinamide + ADP + phosphate + H(+) [RHEA:17453]

Sub-pathway: 5-amino-1-(5-phospho-D-ribosyl)imidazole-4-carboxylate from 5-amino-1-(5-phospho-D-ribosyl)imidazole (carboxylase route)
Step 1 of 1: phosphoribosylaminoimidazole carboxylase (EC 4.1.1.21). Genes: SCLCIDRAFT_13327 (A0A0C3EN24)
  5-amino-1-(5-phospho-D-ribosyl)imidazole-4-carboxylate + H(+) = 5-amino-1-(5-phospho-beta-D-ribosyl)imidazole + CO2 [RHEA:10792]

Sub-pathway: 5-amino-1-(5-phospho-D-ribosyl)imidazole-4-carboxamide from 5-amino-1-(5-phospho-D-ribosyl)imidazole-4-carboxylate
Step 2 of 2: adenylosuccinate lyase (EC 4.3.2.2). Genes: SCLCIDRAFT_1208839 (A0A0C3A4P5)
  N(6)-(1,2-dicarboxyethyl)-AMP = fumarate + AMP [RHEA:16853]
  (2S)-2-[5-amino-1-(5-phospho-beta-D-ribosyl)imidazole-4-carboxamido]succinate = 5-amino-1-(5-phospho-beta-D-ribosyl)imidazole-4-carboxamide + fumarate [RHEA:23920]

Sub-pathway: IMP from 5-formamido-1-(5-phospho-D-ribosyl)imidazole-4-carboxamide
Step 1 of 1: IMP cyclohydrolase (EC 3.5.4.10); phosphoribosylaminoimidazolecarboxamide formyltransferase (EC 2.1.2.3). Genes: SCLCIDRAFT_1216630 (A0A0C2ZFV6)
  IMP + H2O = 5-formamido-1-(5-phospho-D-ribosyl)imidazole-4-carboxamide [RHEA:18445]
  (6R)-10-formyltetrahydrofolate + 5-amino-1-(5-phospho-beta-D-ribosyl)imidazole-4-carboxamide = 5-formamido-1-(5-phospho-D-ribosyl)imidazole-4-carboxamide + (6S)-5,6,7,8-tetrahydrofolate [RHEA:22192]

Sub-pathway: N(1)-(5-phospho-D-ribosyl)glycinamide from 5-phospho-alpha-D-ribose 1-diphosphate
Step 1 of 2: amidophosphoribosyltransferase (EC 2.4.2.14). Genes: SCLCIDRAFT_544794 (A0A0C3DXT3)
  5-phospho-beta-D-ribosylamine + L-glutamate + diphosphate = 5-phospho-alpha-D-ribose 1-diphosphate + L-glutamine + H2O [RHEA:14905]

Not placed at a step:
Other members. Genes: SCLCIDRAFT_1147654 (A0A0C3E1Y6), SCLCIDRAFT_1207494 (A0A0C3EPW9)

Pathway: IMP biosynthesis via de novo pathway (purine metabolism) in Scleroderma citrinum Foug A.
